Pathway: Homologous recombination - Leisingera aquaemixtae
KEGG pathway laqu03440
Organism: Leisingera aquaemixtae (Prokaryotes > Bacteria > Alphaproteobacteria > Leisingera)
Projected from a reference pathway through KEGG orthologs, so not all of it need apply to this organism.
Class: Genetic Information Processing > Replication and repair

## Genes
  recJ (R2C4_05080): single-stranded-DNA-specific exonuclease RecJ [K07462; EC 3.1.-.-]
  ssb (R2C4_07740): single-stranded DNA-binding protein [K03111]
  recF (R2C4_19105): DNA replication/repair protein RecF [K03629]
  recO (R2C4_16295): DNA repair protein RecO [K03584]
  recR (R2C4_14360): recombination protein RecR [K06187]
  recA (R2C4_08370): recombinase RecA [K03553]
  polA (R2C4_19365): DNA polymerase I [K02335; EC 2.7.7.7]
  ruvA (R2C4_04195): Holliday junction branch migration protein RuvA [K03550]
  ruvB (R2C4_04200): Holliday junction branch migration DNA helicase RuvB [K03551; EC 5.6.2.4]
  ruvC (R2C4_04190): crossover junction endodeoxyribonuclease RuvC [K01159; EC 3.1.21.10]
  recG (R2C4_07870): ATP-dependent DNA helicase RecG [K03655; EC 5.6.2.4]
  dnaE (R2C4_13060): DNA polymerase III subunit alpha [K02337; EC 2.7.7.7]
  R2C4_19100: DNA polymerase III subunit beta [K02338; EC 2.7.7.7]
  R2C4_14340: DNA polymerase III subunit gamma/tau [K02343; EC 2.7.7.7]
  R2C4_18940: DNA polymerase III subunit delta [K02340; EC 2.7.7.7]
  R2C4_04750: DNA polymerase III subunit delta' [K02341; EC 2.7.7.7]
  dnaQ (R2C4_18140): DNA polymerase III subunit epsilon [K02342; EC 2.7.7.7]
  R2C4_10040: 3'-5' exonuclease [K02342; EC 2.7.7.7]
  R2C4_07350: DNA polymerase III subunit chi [K02339; EC 2.7.7.7]
  R2C4_04160: primosomal protein N' [K04066; EC 5.6.2.4]
